D-tagatose 6-phosphate degradation in Priestia veravalensis

Class: Carbohydrate metabolism. Proteins placed by automatic annotation (unreviewed entries).

Sub-pathway: D-glyceraldehyde 3-phosphate and glycerone phosphate from D-tagatose 6-phosphate
Step 1 of 2: tagatose-6-phosphate kinase (EC 2.7.1.144). Genes: AS180_04510 (A0A0V8JPZ6)
  D-tagatofuranose 6-phosphate + ATP = D-tagatofuranose 1,6-bisphosphate + ADP + H(+) [RHEA:12420]
